Bacterial chemotaxis - Pirellulimonas nuda
KEGG pathway pnd02030
Organism: Pirellulimonas nuda (Prokaryotes > Bacteria > Planctomycetota > Pirellulimonas)
Derived from the reference map by orthology, which does not show that the pathway is active here.
Class: Cellular Processes > Cell motility

Chemotaxis is the process by which cells sense chemical gradients in their environment and then move towards more favorable conditions. In chemotaxis, events at the receptors control autophosphorylation of the CheA histidine kinase, and the phosphohistidine is the substrate for the response regulator CheY, which catalyzes the transfer of the phosphoryl group to a conserved aspartate. The resulting CheY-P can interact with the switch mechanism in the motor. This interaction causes a change in behavior, such as in direction or speed of rotation of flagella.

## Interactions and regulation (reference wiring, genes placed by orthology)
- The complex of fliN/Pla175_06650 [fliN] + fliM + fliG_1/fliG_2 acts indirectly on the complex of pomA + motB.
- D-Ribose activates alsB/rbsB_1/rbsB_2.

## Genes
- alsB (Pla175_00640): D-allose-binding periplasmic protein precursor [K10439]
- rbsB_1 (Pla175_38250): D-ribose-binding periplasmic protein precursor [K10439]
- rbsB_2 (Pla175_38370): D-ribose-binding periplasmic protein precursor [K10439]
- luxQ_1 (Pla175_00780): Autoinducer 2 sensor kinase/phosphatase LuxQ [K13924; EC 2.1.1.80, 3.1.1.61]
- fliG_1 (Pla175_16060): Flagellar motor switch protein FliG [K02410]
- fliG_2 (Pla175_51940): Flagellar motor switch protein FliG [K02410]
- fliM (Pla175_00310): Flagellar motor switch protein FliM [K02416]
- Pla175_06650: flagellar motor switch protein [K02417]
- fliN (Pla175_15940): Flagellar motor switch protein FliN [K02417]
- pomA (Pla175_15970): Chemotaxis protein PomA [K02556]
- motB (Pla175_15960): Motility protein B [K02557]
